RNA polymerase - Ipomoea triloba (trilobed morning glory)
KEGG pathway itr03020
Organism: Ipomoea triloba (trilobed morning glory) (Eukaryotes > Plants > Eudicots > Morning-glory family)
Projected from a reference pathway through KEGG orthologs, so not all of it need apply to this organism.
Class: Genetic Information Processing > Transcription

Genes
  rpoB (36951131): RpoB [K03043; EC 2.7.7.6]
  rpoC2 (36951129): RpoC2 [K03046; EC 2.7.7.6]
  rpoC1 (36951130): RpoC1 [K03046; EC 2.7.7.6]
  116001275: uncharacterized protein LOC116001275 [K03046; EC 2.7.7.6]
  rpoA (36951187): RpoA [K03040; EC 2.7.7.6]
  116010683: DNA-directed RNA polymerase II subunit RPB2-like [K03010; EC 2.7.7.6]
  116029488: DNA-directed RNA polymerase II subunit RPB2 [K03010; EC 2.7.7.6]
  115999037: DNA-directed RNA polymerase II subunit 1 [K03006; EC 2.7.7.6]
  116005262: DNA-directed RNA polymerases II, IV and V subunit 3-like [K03011]
  116015558: DNA-directed RNA polymerases II, IV and V subunit 11 [K03008]
  116016724: DNA-directed RNA polymerase II subunit 4 [K03012]
  116007189: DNA-directed RNA polymerases IV and V subunit 4-like [K03012]
  116021903: DNA-directed RNA polymerases IV and V subunit 4-like [K03012]
  116017368: DNA-directed RNA polymerase II subunit RPB7-like [K03015]
  116030951: DNA-directed RNA polymerase II subunit RPB7 [K03015]
  116030889: DNA-directed RNA polymerases II, IV and V subunit 9B [K03017]
  115997935: DNA-directed RNA polymerases II, IV and V subunit 9A-like [K03017]
  115997946: DNA-directed RNA polymerases II, IV and V subunit 9A-like [K03017]
  116025565: DNA-directed RNA polymerase III subunit 2 [K03021; EC 2.7.7.6]
  116016843: LOW QUALITY PROTEIN: DNA-directed RNA polymerase III subunit 1-like [K03018; EC 2.7.7.6]
  116009206: DNA-directed RNA polymerase III subunit 1-like [K03018; EC 2.7.7.6]
  116010342: DNA-directed RNA polymerase III subunit 1-like isoform X1 [K03018; EC 2.7.7.6]
  116001724: DNA-directed RNA polymerases I and III subunit RPAC2-like [K03020]
  116015118: DNA-directed RNA polymerases I and III subunit RPAC2-like [K03020]
  116021642: DNA-directed RNA polymerases I and III subunit rpac1 [K03027]
  116001997: DNA-directed RNA polymerase III subunit RPC3 [K03023]
  116014117: uncharacterized protein LOC116014117 isoform X1 [K03026]
  116000034: DNA-directed RNA polymerase III subunit rpc4 [K03026]
  116013689: DNA-directed RNA polymerase III subunit RPC5 [K14721]
  116004243: DNA-directed RNA polymerase III subunit RPC6-like [K03025]
  116028645: probable DNA-directed RNA polymerase III subunit RPC6 [K03025]
  116017909: DNA-directed RNA polymerase III subunit RPC7-like [K03024]
  116022653: DNA-directed RNA polymerase III subunit RPC7-like [K03024]
  116023805: DNA-directed RNA polymerase III subunit RPC8-like [K03022]
  116027067: DNA-directed RNA polymerase III subunit RPC8-like [K03022]
  116027150: DNA-directed RNA polymerase III subunit rpc8-like [K03022]
  116021839: DNA-directed RNA polymerase III subunit rpc9-like [K25304]
  116009734: DNA-directed RNA polymerase III subunit RPC10-like [K03019]
  116011257: uncharacterized protein LOC116011257 [K03019]
  116029372: DNA-directed RNA polymerase I subunit 2 [K03002; EC 2.7.7.6]
  115998531: DNA-directed RNA polymerase I subunit 1 [K02999; EC 2.7.7.6]
  116022842: DNA-directed RNA polymerase I subunit RPA12-like [K03000]
  116010222: DNA-directed RNA polymerase I subunit rpa49 [K03005]
  116006222: DNA-directed RNA polymerase V subunit 5A [K03013]
  116011372: DNA-directed RNA polymerases II and IV subunit 5A-like [K03013]
  116029067: DNA-directed RNA polymerase V subunit 5C [K03013]
  116001558: DNA-directed RNA polymerases II and IV subunit 5A [K03013]
  115998355: DNA-directed RNA polymerases II, IV and V subunit 6A-like [K03014]
  116017101: DNA-directed RNA polymerases II and V subunit 8A-like [K03016]
  115995744: DNA-directed RNA polymerases II and V subunit 8A-like [K03016]
  116027346: DNA-directed RNA polymerases II, IV and V subunit 8B-like [K03016]
  116027495: DNA-directed RNA polymerase IV subunit 1 isoform X1 [K16250; EC 2.7.7.6]
  116001111: DNA-directed RNA polymerase IV subunit 1-like [K16250; EC 2.7.7.6]
  116017014: DNA-directed RNA polymerase V subunit 1 [K16251; EC 2.7.7.6]
  116022049: DNA-directed RNA polymerases IV and V subunit 2-like isoform X1 [K16252; EC 2.7.7.6]
  116001710: DNA-directed RNA polymerase V subunit 7-like [K16253]
  116000841: DNA-directed RNA polymerase V subunit 7-like [K16253]
